Glycerol fermentation in Rhizoctonia solani 123E

Class: Polyol metabolism. Proteins placed by automatic annotation (unreviewed entries).

Sub-pathway: glycerone phosphate from glycerol (oxidative route)
Step 2 of 2: glycerone kinase (EC 2.7.1.29); triokinase (EC 2.7.1.28). Genes: V565_035030 (A0A074S696)
  dihydroxyacetone + ATP = dihydroxyacetone phosphate + ADP + H(+) [RHEA:15773]
  D-glyceraldehyde + ATP = D-glyceraldehyde 3-phosphate + ADP + H(+) [RHEA:13941]
